Peptidyl-diphthamide biosynthesis in Athelia psychrophila

Class: Protein modification. Proteins placed by automatic annotation (unreviewed entries).

Member: 2-(3-amino-3-carboxypropyl)histidine synthase (EC 2.5.1.108). Genes: FIBSPDRAFT_836590 (A0A166AYR2)
  L-histidyl-[translation elongation factor 2] + S-adenosyl-L-methionine = 2-[(3S)-amino-3-carboxypropyl]-L-histidyl-[translation elongation factor 2] + S-methyl-5'-thioadenosine + H(+) [RHEA:36783]
Member: diphthine methyl ester synthase (EC 2.1.1.314). Genes: FIBSPDRAFT_752894 (A0A166CKB4)
  2-[(3S)-amino-3-carboxypropyl]-L-histidyl-[translation elongation factor 2] + 4 S-adenosyl-L-methionine = diphthine methyl ester-[translation elongation factor 2] + 4 S-adenosyl-L-homocysteine + 3 H(+) [RHEA:42652]
Member. Genes: FIBSPDRAFT_763969 (A0A167X0Y8)
  2 [3Fe-4S](0)-[protein] + 2 Fe(2+)-[Dph3] + NADH = 2 [4Fe-4S](1+)-[protein] + 2 [Dph3] + NAD(+) + H(+) [RHEA:71239]
  [3Fe-4S](1+)-[protein] + Fe(2+)-[Dph3] = [3Fe-4S](0)-[protein] + Fe(3+)-[Dph3] [RHEA:71235]
Other members. Genes: FIBSPDRAFT_858134 (A0A166M3B2), FIBSPDRAFT_728238 (A0A166S0F8)
